Coenzyme metabolism > iron-sulfur cluster assembly machinery > plastid-to-cytosol iron-sulfur cluster transfer
Lupinus albus, MapMan bin assignment (PLAZA 5.0)

Identifier: 7.11.4
Parent bin: Coenzyme metabolism > iron-sulfur cluster assembly machinery
Child terms with annotated genes: Coenzyme metabolism > iron-sulfur cluster assembly machinery > plastid-to-cytosol iron-sulfur cluster transfer > transfer factor (NEET) (1)

Coenzyme metabolism > iron-sulfur cluster assembly machinery > plastid-to-cytosol iron-sulfur cluster transfer > transfer factor (NEET) (1):
Lalb_Chr19g0131261
